One subsystem of EMBL GEMs Aurantimonas manganoxydans SI85 9A1, a genome-scale metabolic model of Aurantimonas manganoxydans SI85 9A1: 21 reactions and 28 genes.
The model file names no subsystems; reactions are grouped by the subsystem or pathway that their identifiers have in BiGG, VMH, KEGG or MetaCyc, so a group may be only a fragment of its pathway.

1. Alcohol dehydrogenase (ethanol, NADP), EC 1.1.1.1, 1.1.1.184, 1.1.1.2
   Ethanol + NADP+ ⇌ Acetaldehyde + H+ + NADPH  (cytosol)
   Genes: WP_040325686.1 or WP_040325713.1

2. Enolase, EC 4.2.1.11
   D-Glycerate 2-phosphate ⇌ H2O + Phosphoenolpyruvate  (cytosol)
   Genes: WP_009209507.1

3. Pyruvate kinase, EC 2.7.1.40
   ADP + H+ + Phosphoenolpyruvate → ATP + Pyruvate  (cytosol)
   Genes: WP_009208685.1 or WP_040325580.1

4. Fructose-bisphosphate aldolase, EC 4.1.2.13
   D-Fructose 1,6-bisphosphate ⇌ Dihydroxyacetone phosphate + Glyceraldehyde 3-phosphate  (cytosol)
   Genes: WP_009208348.1 or WP_009208568.1

5. Triose-phosphate isomerase, EC 5.3.1.1
   Dihydroxyacetone phosphate ⇌ Glyceraldehyde 3-phosphate  (cytosol)
   Genes: WP_009209502.1 or WP_009211313.1 or WP_040325174.1

6. Fructose 6-phosphate aldolase, EC 4.1.2
   D-Fructose 6-phosphate ⇌ Dihydroxyacetone + Glyceraldehyde 3-phosphate  (cytosol)

7. Glyceraldehyde-3-phosphate dehydrogenase, EC 1.2.1.59
   Glyceraldehyde 3-phosphate + NAD+ + Phosphate ⇌ 3-Phospho-D-glyceroyl phosphate + H+ + NADH  (cytosol)
   Genes: WP_009208512.1

8. Phosphoglycerate kinase, EC 2.7.2.3
   3-Phospho-D-glycerate + ATP ⇌ 3-Phospho-D-glyceroyl phosphate + ADP  (cytosol)
   Genes: WP_040325174.1

9. Fructose-bisphosphatase, EC 3.1.3.11
   D-Fructose 1,6-bisphosphate + H2O → D-Fructose 6-phosphate + Phosphate  (cytosol)
   Genes: WP_009208345.1 or WP_009208654.1 or WP_009209061.1

10. Glucose 6 phosphate isomerase, EC 5.3.1.9
   Beta D glucose 6 phosphate ⇌ D-Fructose 6-phosphate  (cytosol)
   Genes: WP_081451315.1

11. Glucose-6-phosphate isomerase, EC 5.3.1.9
   D-Glucose 6-phosphate ⇌ D-Fructose 6-phosphate  (cytosol)
   Genes: WP_081451315.1

12. Glycine-cleavage complex, EC 1.8.1.4
   NAD+ + Dihydrolipolprotein → H+ + NADH + Lipoylprotein  (cytosol)
   Genes: WP_009208217.1 or WP_009211420.1

13. Hexokinase (D-glucose:ATP), EC 2.7.1.2
   ATP + D-Glucose → ADP + D-Glucose 6-phosphate + H+  (cytosol)
   Genes: WP_009208143.1 or WP_009211169.1

14. PEPCK re, EC 4.1.1.32
   GTP + Oxaloacetate → CO2 + GDP + Phosphoenolpyruvate  (cytosol)
   Genes: WP_009211074.1

15. Phosphoglycerate mutase, EC 5.4.2.12
   D-Glycerate 2-phosphate ⇌ 3-Phospho-D-glycerate  (cytosol)
   Genes: WP_009207997.1 or WP_009211159.1

16. 1,4-alpha-glucan branching enzyme (glycogen -> bglycogen), EC 2.4.1.18
   Glycogen → Branching glycogen  (cytosol)
   Genes: WP_009210821.1

17. Glycogen phosphorylase, EC 2.4.1.1
   Branching glycogen + Phosphate → D-Glucose 1-phosphate  (cytosol)
   Genes: WP_009208322.1

18. Glucose-1-phosphate adenylyltransferase, EC 2.7.7.27
   ATP + D-Glucose 1-phosphate + H+ → ADPglucose + Diphosphate  (cytosol)
   Genes: WP_009208321.1 or WP_009208663.1

19. Glycogen synthase (ADPGlc), EC 2.4.1.21
   ADPglucose → ADP + Glycogen + H+  (cytosol)
   Genes: WP_009208320.1

20. Glycogen phosphorylase
   Glycogen + Phosphate → D-Glucose 1-phosphate  (cytosol)
   Genes: WP_009208322.1

21. Glycogen debranching enzyme (bglycogen -> glycogen), EC 2.4.1.18
   Branching glycogen → Glycogen  (cytosol)
   Genes: WP_009211229.1

Genes: WP_040325686.1, WP_040325713.1, WP_009209507.1, WP_009208348.1, WP_009208568.1, WP_009208345.1, WP_009208654.1, WP_009209061.1, WP_081451315.1, WP_009208512.1, WP_009208217.1, WP_009211420.1, WP_009210821.1, WP_009208322.1, WP_009208320.1, WP_009211229.1, WP_009208321.1, WP_009208663.1, WP_009208143.1, WP_009211169.1, WP_009211074.1, WP_040325174.1, WP_009207997.1, WP_009211159.1, WP_009208685.1, WP_040325580.1, WP_009209502.1, WP_009211313.1

Subsystem: Glycolysis / Gluconeogenesis